Oxidative phosphorylation - Crocuta crocuta (spotted hyena)
KEGG pathway ccru00190
Organism: Crocuta crocuta (spotted hyena) (Eukaryotes > Animals > Mammals > Carnivora)
Genes are placed on KEGG's reference pathway by orthology. The organism may not use every step.
Only part of this genome's gene assignments is listed here.
Class: Metabolism > Energy metabolism

Reactions:
- Succinate + Quinone => Fumarate + Hydroquinone. Quinone + Succinate <=> Hydroquinone + Fumarate (R02164, EC 1.3.5.1). Catalysed by succinate dehydrogenase (ubiquinone) iron-sulfur subunit: SDHB (144241319); succinate dehydrogenase (ubiquinone) cytochrome b560 subunit: SDHC (144228252); succinate dehydrogenase (ubiquinone) membrane anchor subunit: 144243713, SDHD (144245144).
- Ubiquinone + NADH + H+ => Ubiquinol + NAD+. Ubiquinone + NADH + H+ + 4 H+ <=> Ubiquinol + NAD+ + 4 H+ (R11945, EC 7.1.1.2). Catalysed by NADH dehydrogenase (ubiquinone) Fe-S protein 1: NDUFS1 (144236544); NADH dehydrogenase (ubiquinone) Fe-S protein 2: NDUFS2 (144228210); NADH dehydrogenase (ubiquinone) Fe-S protein 3: NDUFS3 (144234138); NADH dehydrogenase (ubiquinone) Fe-S protein 8: NDUFS8 (144233569); NADH dehydrogenase (ubiquinone) flavoprotein 1: NDUFV1 (144237720); NADH dehydrogenase (ubiquinone) flavoprotein 2: NDUFV2 (144243186).
- Ubiquinone + Succinate <=> Ubiquinol + Fumarate (R13223, EC 1.3.5.1). Catalysed by succinate dehydrogenase (ubiquinone) iron-sulfur subunit: SDHB.

Other genes on the map:
- CYC1 (144226644): ubiquinol-cytochrome c reductase cytochrome c1 subunit [K00413]
- UQCRC1 (144242264): ubiquinol-cytochrome c reductase core subunit 1 [K00414]
- UQCRC2 (144228620): ubiquinol-cytochrome c reductase core subunit 2 [K00415]
- UQCRH (144221587): ubiquinol-cytochrome c reductase subunit 6 [K00416]
- UQCRQ (144235183): ubiquinol-cytochrome c reductase subunit 8 [K00418]
- UQCR10 (144229542): ubiquinol-cytochrome c reductase subunit 9 [K00419]
- UQCR11 (144228761): ubiquinol-cytochrome c reductase subunit 10 [K00420]
- ATP4A (144239595): H+/K+-exchanging ATPase subunit alpha [K01542; EC 7.2.2.19]
- ATP4B (144223299): H+/K+-exchanging ATPase subunit beta [K01543; EC 7.2.2.19]
- ATP12A (144240405): non-gastric H+/K+-exchanging ATPase [K01544; EC 7.2.2.19]
- ATP5PB (144244840): F-type H+-transporting ATPase subunit b [K02127]
- ATP5MC3 (144220802): F-type H+-transporting ATPase subunit c [K02128]
- ATP5MC2 (144222814): F-type H+-transporting ATPase subunit c [K02128]
- ATP5MC1 (144242044): F-type H+-transporting ATPase subunit c [K02128]
- ATP5ME (144220241): F-type H+-transporting ATPase subunit e [K02129]
- ATP5MF (144227144): F-type H+-transporting ATPase subunit f [K02130]
- ATP5F1A (144242676): F-type H+-transporting ATPase subunit alpha [K02132]
- ATP5F1B (144226193): F-type H+-transporting ATPase subunit beta [K02133; EC 7.1.2.2]
- ATP5F1D (144228709): F-type H+-transporting ATPase subunit delta [K02134]
- ATP5F1E (144243280): F-type H+-transporting ATPase subunit epsilon [K02135]
- ATP5F1C (144227005): F-type H+-transporting ATPase subunit gamma [K02136]
- ATP5PO (144232634): F-type H+-transporting ATPase subunit O [K02137]
- 144240139: F-type H+-transporting ATPase subunit O [K02137]
- ATP5PD (144223480): F-type H+-transporting ATPase subunit d [K02138]
- ATP5MG (144242354): F-type H+-transporting ATPase subunit g [K02140]
- ATP6V1H (144232244): V-type H+-transporting ATPase subunit H [K02144]
- ATP6V1A (144238074): V-type H+-transporting ATPase subunit A [K02145; EC 7.1.2.2]
- ATP6V0D1 (144224546): V-type H+-transporting ATPase subunit d [K02146]
- ATP6V0D2 (144237589): V-type H+-transporting ATPase subunit d [K02146]
- ATP6V1B1 (144233337): V-type H+-transporting ATPase subunit B [K02147]
- ATP6V1B2 (144239067): V-type H+-transporting ATPase subunit B [K02147]
- ATP6V1C1 (144218352): V-type H+-transporting ATPase subunit C [K02148]
- ATP6V1C2 (144220741): V-type H+-transporting ATPase subunit C [K02148]
- ATP6V1D (144234028): V-type H+-transporting ATPase subunit D [K02149]
- ATP6V1E2 (144219320): V-type H+-transporting ATPase subunit E [K02150]
- ATP6V1E1 (144227559): V-type H+-transporting ATPase subunit E [K02150]
- ATP6V1F (144237069): V-type H+-transporting ATPase subunit F [K02151]
- ATP6V1G2 (144228963): V-type H+-transporting ATPase subunit G [K02152]
- ATP6V1G1 (144236268): V-type H+-transporting ATPase subunit G [K02152]
- ATP6V1G3 (144240735): V-type H+-transporting ATPase subunit G [K02152]
- ATP6V0E1 (144225986): V-type H+-transporting ATPase subunit e [K02153]
- ATP6V0E2 (144243014): V-type H+-transporting ATPase subunit e [K02153]
- ATP6V0A2 (144218149): V-type H+-transporting ATPase subunit a [K02154]
- TCIRG1 (144233568): V-type H+-transporting ATPase subunit a [K02154]
- ATP6V0A1 (144243955): V-type H+-transporting ATPase subunit a [K02154]
- ATP6V0A4 (144245749): V-type H+-transporting ATPase subunit a [K02154]
- ATP6V0C (144230338): V-type H+-transporting ATPase 16kDa proteolipid subunit [K02155]
- 144225243: cytochrome c oxidase subunit 1 [K02256; EC 7.1.1.9]
- COX10 (144217119): heme o synthase [K02257; EC 2.5.1.141]
- COX11 (144230584): cytochrome c oxidase assembly protein subunit 11 [K02258]
- COX17 (144241956): cytochrome c oxidase assembly protein subunit 17 [K02260]
- COX4I1 (144223379): cytochrome c oxidase subunit 4 [K02263]
- COX4I2 (144235803): cytochrome c oxidase subunit 4 [K02263]
- COX5A (144216273): cytochrome c oxidase subunit 5a [K02264]
- COX5B (144219267): cytochrome c oxidase subunit 5b [K02265]
- COX6A1 (144233182): cytochrome c oxidase subunit 6a [K02266]
- COX6A2 (144242913): cytochrome c oxidase subunit 6a [K02266]
- COX6B2 (144225657): cytochrome c oxidase subunit 6b [K02267]
- COX6B1 (144239678): cytochrome c oxidase subunit 6b [K02267]
- COX6C (144218313): cytochrome c oxidase subunit 6c [K02268]
- COX7A2 (144236621): cytochrome c oxidase subunit 7a [K02270]
- COX7A2L (144239395): cytochrome c oxidase subunit 7a [K02270]
- COX7A1 (144239680): cytochrome c oxidase subunit 7a [K02270]
- COX7B2 (144226341): cytochrome c oxidase subunit 7b [K02271]
- COX7B (144238885): cytochrome c oxidase subunit 7b [K02271]
- COX7C (144237323): cytochrome c oxidase subunit 7c [K02272]
- COX8A (144227915): cytochrome c oxidase subunit 8 [K02273]
- ATP6V0B (144221544): V-type H+-transporting ATPase 21kDa proteolipid subunit [K03661]
- NDUFS4 (144222017): NADH dehydrogenase (ubiquinone) Fe-S protein 4 [K03937]
- NDUFS5 (144222631): NADH dehydrogenase (ubiquinone) Fe-S protein 5 [K03938]
- NDUFS6 (144219413): NADH dehydrogenase (ubiquinone) Fe-S protein 6 [K03939]
- NDUFA2 (144235261): NADH dehydrogenase (ubiquinone) 1 alpha subcomplex subunit 2 [K03946]
- NDUFA3 (144225797): NADH dehydrogenase (ubiquinone) 1 alpha subcomplex subunit 3 [K03947]
- NDUFA5 (144239243): NADH dehydrogenase (ubiquinone) 1 alpha subcomplex subunit 5 [K03949]
- NDUFA8 (144236130): NADH dehydrogenase (ubiquinone) 1 alpha subcomplex subunit 8 [K03952]
- NDUFA9 (144227515): NADH dehydrogenase (ubiquinone) 1 alpha subcomplex subunit 9 [K03953]
- NDUFA10 (144226076): NADH dehydrogenase (ubiquinone) 1 alpha subcomplex subunit 10 [K03954]
- NDUFAB1 (144228601): NADH dehydrogenase (ubiquinone) 1 alpha/beta subcomplex 1, acyl-carrier protein [K03955]
- NDUFB2 (144245723): NADH dehydrogenase (ubiquinone) 1 beta subcomplex subunit 2 [K03958]
- NDUFB3 (144217893): NADH dehydrogenase (ubiquinone) 1 beta subcomplex subunit 3 [K03959]
- NDUFB5 (144236917): NADH dehydrogenase (ubiquinone) 1 beta subcomplex subunit 5 [K03961]
- NDUFB8 (144218447): NADH dehydrogenase (ubiquinone) 1 beta subcomplex subunit 8 [K03964]
- NDUFB9 (144231754): NADH dehydrogenase (ubiquinone) 1 beta subcomplex subunit 9 [K03965]
- NDUFB10 (144230357): NADH dehydrogenase (ubiquinone) 1 beta subcomplex subunit 10 [K03966]
- NDUFC1 (144224863): NADH dehydrogenase (ubiquinone) 1 subunit C1 [K03967]
- NDUFC2 (144234273): NADH dehydrogenase (ubiquinone) 1 subunit C2 [K03968]
- NDUFB11 (144230675): NADH dehydrogenase (ubiquinone) 1 beta subcomplex subunit 11 [K11351]
- NDUFA12 (144238371): NADH dehydrogenase (ubiquinone) 1 alpha subcomplex subunit 12 [K11352]
- NDUFA13 (144242262): NADH dehydrogenase (ubiquinone) 1 alpha subcomplex subunit 13 [K11353]

Modules complete in this genome:
- NADH dehydrogenase (ubiquinone) Fe-S protein/flavoprotein complex, mitochondria (M00143)
- V-type ATPase, eukaryotes (M00160)
